EMBL GEMs Nitrosospira multiformis ATCC 25196: Glycine, serine and threonine metabolism
Organism: Nitrosospira multiformis ATCC 25196
3 reactions and 1 gene.
The model file names no subsystems; reactions are grouped by the subsystem or pathway that their identifiers have in BiGG, VMH, KEGG or MetaCyc, so a group may be only a fragment of its pathway.

- Betaine aldehyde + H2O + NAD+ → Glycine betaine + 2 H+ + NADH in the cytosol. Betaine-aldehyde dehydrogenase (EC 1.2.1.8), no gene assigned.
- NAD+ + Dihydrolipoyl carrier protein LarG → H+ + NADH + Lipoyl carrier protein LarG in the cytosol. Dihydrolipoamide dehydrogenase, no gene assigned.
- L-Serine → H+ + Pyruvate + Ammonia in the cytosol. SER AL (EC 4.3.1.19), encoded by WP_011379799.1.